A KEGG organism pathway
Organism: Thermodesulfobacterium commune (Prokaryotes > Bacteria > Thermodesulfobacteriota > Thermodesulfobacterium)
Derived from the reference map by orthology, which does not show that the pathway is active here.

[Reaction sequence 1]
1. Oxaloacetate + Acetyl-CoA <=> Citrate. Citrate + CoA <=> Acetyl-CoA + H2O + Oxaloacetate (R00351, EC 2.3.3.3). Catalysed by citrate (Re)-synthase: HL41_01010.
2. Citrate <=> Isocitrate. Citrate <=> cis-Aconitate + H2O (R01325, EC 4.2.1.3). Catalysed by aconitate hydratase A / 2-methylisocitrate dehydratase: HL41_00300. Then: Isocitrate <=> cis-Aconitate + H2O (R01900, EC 4.2.1.3). Catalysed by aconitate hydratase A / 2-methylisocitrate dehydratase: HL41_00300. Alternatively: Citrate <=> Isocitrate (R01324, EC 4.2.1.3). Catalysed by aconitate hydratase A / 2-methylisocitrate dehydratase: HL41_00300.
3. Isocitrate => 2-Oxoglutarate. Isocitrate + NADP+ <=> Oxalosuccinate + NADPH + H+ (R01899, EC 1.1.1.42). Catalysed by isocitrate dehydrogenase: HL41_04275. Then: Oxalosuccinate <=> 2-Oxoglutarate + CO2 (R00268, EC 1.1.1.42). Catalysed by isocitrate dehydrogenase: HL41_04275. Alternatively: Isocitrate + NADP+ <=> 2-Oxoglutarate + CO2 + NADPH + H+ (R00267, EC 1.1.1.42). Catalysed by isocitrate dehydrogenase: HL41_04275.

[Reaction sequence 2 (genes listed for only part of it)]
1. Acetyl-CoA + Oxaloacetate <=> Citrate. Reaction R00351 (HL41_01010), as in step 1 of reaction sequence 1.
2. Citrate <=> Isocitrate. Reaction R01325 (HL41_00300), as in step 2 of reaction sequence 1. Then: Reaction R01900 (HL41_00300), as in step 2 of reaction sequence 1. Alternatively: Reaction R01324 (HL41_00300), as in step 2 of reaction sequence 1.
3. Isocitrate => 2-Oxoglutarate. Reaction R01899 (HL41_04275), as in step 3 of reaction sequence 1. Then: Reaction R00268 (HL41_04275), as in step 3 of reaction sequence 1. Alternatively: Reaction R00267 (HL41_04275), as in step 3 of reaction sequence 1.
4. 2-Oxoglutarate + Enzyme N6-(lipoyl)lysine => [Dihydrolipoyllysine-residue succinyltransferase] S-succinyldihydrolipoyllysine. Reaction R00621 then R03316 or R01700. No gene is listed for this step.
5. [Dihydrolipoyllysine-residue succinyltransferase] S-succinyldihydrolipoyllysine <=> Succinyl-CoA + Enzyme N6-(dihydrolipoyl)lysine. Reaction R02570. No gene is listed for this step.
6. Enzyme N6-(dihydrolipoyl)lysine <=> Enzyme N6-(lipoyl)lysine. Reaction R07618. No gene is listed for this step.
Alternative to steps 4-5: 2-Oxoglutarate <=> Succinyl-CoA. 2 Reduced ferredoxin + Succinyl-CoA + CO2 + 2 H+ <=> 2 Oxidized ferredoxin + 2-Oxoglutarate + CoA (R01197, EC 1.2.7.11, 1.2.7.3). Catalysed by 2-oxoglutarate/2-oxoacid ferredoxin oxidoreductase subunit beta: HL41_04340; 2-oxoglutarate ferredoxin oxidoreductase subunit delta: HL41_04330; 2-oxoglutarate ferredoxin oxidoreductase subunit gamma: HL41_04345.
7. Succinyl-CoA <=> Succinate. Reaction R00405 or R00432 or R00727 or R10343. No gene is listed for this step.
8. Succinate <=> Fumarate. Reaction R02164. No gene is listed for this step.
9. Fumarate <=> (S)-Malate. (S)-Malate <=> Fumarate + H2O (R01082, EC 4.2.1.2). Catalysed by fumarate hydratase subunit alpha: HL41_06795; fumarate hydratase subunit beta: HL41_00125.
10. (S)-Malate <=> Oxaloacetate. (S)-Malate + NAD+ <=> Oxaloacetate + NADH + H+ (R00342, EC 1.1.1.37). Catalysed by malate dehydrogenase: HL41_05185.

[Further reactions]
Pyruvate <=> Acetyl-CoA. 2 Reduced ferredoxin + Acetyl-CoA + CO2 + 2 H+ <=> 2 Oxidized ferredoxin + Pyruvate + CoA (R01196, EC 1.2.7.1, 1.2.7.11). Catalysed by pyruvate ferredoxin oxidoreductase alpha subunit: porA (HL41_02225), porA (HL41_07335); pyruvate ferredoxin oxidoreductase beta subunit: HL41_02220, HL41_07340; pyruvate ferredoxin oxidoreductase delta subunit: HL41_02230, HL41_07330; pyruvate ferredoxin oxidoreductase gamma subunit: HL41_02235, HL41_07325; 2-oxoglutarate/2-oxoacid ferredoxin oxidoreductase subunit beta: HL41_04340.
Pyruvate => Oxaloacetate. ATP + Pyruvate + HCO3- <=> ADP + Orthophosphate + Oxaloacetate (R00344, EC 6.4.1.1). Catalysed by pyruvate carboxylase: HL41_00425.

[Compounds on the reference map, across all species]
Pyruvate; Acetyl-CoA; 2-Oxoglutarate; Oxaloacetate; Succinate; Thiamin diphosphate; Phosphoenolpyruvate; Succinyl-CoA; Fumarate; (S)-Malate; Citrate; Isocitrate; cis-Aconitate; 2-(alpha-Hydroxyethyl)thiamine diphosphate; Oxalosuccinate; 3-Carboxy-1-hydroxypropyl-ThPP; Enzyme N6-(lipoyl)lysine; Enzyme N6-(dihydrolipoyl)lysine; [Dihydrolipoyllysine-residue succinyltransferase] S-succinyldihydrolipoyllysine; [Dihydrolipoyllysine-residue acetyltransferase] S-acetyldihydrolipoyllysine

This pathway is Citrate cycle (TCA cycle) - Thermodesulfobacterium commune.
KEGG pathway tcm00020
Class: Metabolism > Carbohydrate metabolism

The citrate cycle (TCA cycle, Krebs cycle) is an important aerobic pathway for the final steps of the oxidation of carbohydrates and fatty acids. The cycle starts with acetyl-CoA, the activated form of acetate, derived from glycolysis and pyruvate oxidation for carbohydrates and from beta oxidation of fatty acids. The two-carbon acetyl group in acetyl-CoA is transferred to the four-carbon compound of oxaloacetate to form the six-carbon compound of citrate. In a series of reactions two carbons in citrate are oxidized to CO2 and the reaction pathway supplies NADH for use in the oxidative phosphorylation and other metabolic processes. The pathway also supplies important precursor metabolites including 2-oxoglutarate. At the end of the cycle the remaining four-carbon part is transformed back to oxaloacetate. According to the genome sequence data, many organisms seem to lack genes for the full cycle, but contain genes for specific segments.

[Modules complete in this genome]
Citrate cycle, first carbon oxidation, oxaloacetate => 2-oxoglutarate (M00010)
Pyruvate oxidation, pyruvate => acetyl-CoA (M00307)

[Related pathways]
Glycolysis / Gluconeogenesis; Ascorbate and aldarate metabolism; Fatty acid biosynthesis; Fatty acid degradation; Oxidative phosphorylation; Arginine biosynthesis; Alanine, aspartate and glutamate metabolism; Valine, leucine and isoleucine degradation; Tyrosine metabolism; D-Amino acid metabolism; Glyoxylate and dicarboxylate metabolism
